# Folate biosynthesis - Cronobacter muytjensii
KEGG pathway cmw00790
Organism: Cronobacter muytjensii (Prokaryotes > Bacteria > Enterobacteria > Cronobacter)
Derived from the reference map by orthology, which does not show that the pathway is active here.
Class: Metabolism > Metabolism of cofactors and vitamins

Tetrahydrofolate biosynthesis, GTP => THF (module M00126, complete in this genome)
(1) GTP => Formamidopyrimidine nucleoside triphosphate. GTP + H2O <=> Formamidopyrimidine nucleoside triphosphate (R00428, EC 3.5.4.16). Catalysed by GTP cyclohydrolase IA: folE (AFK63_05065).
(2) Formamidopyrimidine nucleoside triphosphate => 2,5-Diaminopyrimidine nucleoside triphosphate. Formamidopyrimidine nucleoside triphosphate + H2O <=> 2,5-Diaminopyrimidine nucleoside triphosphate + Formate (R05046, EC 3.5.4.16). Catalysed by GTP cyclohydrolase IA: folE.
(3) 2,5-Diaminopyrimidine nucleoside triphosphate <=> 2,5-Diamino-6-(5'-triphosphoryl-3',4'-trihydroxy-2'-oxopentyl)-amino-4-oxopyrimidine (R05048, EC 3.5.4.16). Catalysed by GTP cyclohydrolase IA: folE.
(4) 2,5-Diamino-6-(5'-triphosphoryl-3',4'-trihydroxy-2'-oxopentyl)-amino-4-oxopyrimidine => 7,8-Dihydroneopterin 3'-triphosphate. 7,8-Dihydroneopterin 3'-triphosphate + H2O <=> 2,5-Diamino-6-(5'-triphosphoryl-3',4'-trihydroxy-2'-oxopentyl)-amino-4-oxopyrimidine (R04639, EC 3.5.4.16). Catalysed by GTP cyclohydrolase IA: folE.
(5) 7,8-Dihydroneopterin 3'-triphosphate => Dihydroneopterin phosphate. 7,8-Dihydroneopterin 3'-triphosphate + H2O <=> Dihydroneopterin phosphate + Diphosphate (R04638, EC 3.6.1.67). Catalysed by dihydroneopterin triphosphate diphosphatase: nudB (AFK63_06360).
(6) Dihydroneopterin phosphate => 7,8-Dihydroneopterin. Reaction R04621. No gene is listed for this step.
(7) 7,8-Dihydroneopterin => 6-(Hydroxymethyl)-7,8-dihydropterin. 7,8-Dihydroneopterin <=> Glycolaldehyde + 6-(Hydroxymethyl)-7,8-dihydropterin (R03504, EC 4.1.2.25). Catalysed by 7,8-dihydroneopterin aldolase/epimerase/oxygenase: folB (AFK63_01945).
(8) 6-(Hydroxymethyl)-7,8-dihydropterin => 6-Hydroxymethyl-7,8-dihydropterin diphosphate. ATP + 6-(Hydroxymethyl)-7,8-dihydropterin <=> AMP + 6-Hydroxymethyl-7,8-dihydropterin diphosphate (R03503, EC 2.7.6.3). Catalysed by 2-amino-4-hydroxy-6-hydroxymethyldihydropteridine diphosphokinase: AFK63_14740.
(9) From the product of step 7: 6-(Hydroxymethyl)-7,8-dihydropterin => Dihydropteroate. 6-(Hydroxymethyl)-7,8-dihydropterin + 4-Aminobenzoate <=> Dihydropteroate + H2O (R03066, EC 2.5.1.15). Catalysed by dihydropteroate synthase: folP (AFK63_16380).
(10) From the product of step 8: 6-Hydroxymethyl-7,8-dihydropterin diphosphate => Dihydropteroate. 6-Hydroxymethyl-7,8-dihydropterin diphosphate + 4-Aminobenzoate <=> Diphosphate + Dihydropteroate (R03067, EC 2.5.1.15). Catalysed by dihydropteroate synthase: folP.
(11) Dihydropteroate => Dihydrofolate. ATP + Dihydropteroate + L-Glutamate <=> ADP + Orthophosphate + Dihydrofolate (R02237, EC 6.3.2.12, 6.3.2.17). Catalysed by dihydrofolate synthase / folylpolyglutamate synthase: AFK63_04465.
(12) Dihydrofolate <=> Tetrahydrofolate. Tetrahydrofolate + NAD+ <=> Dihydrofolate + NADH + H+ (R00936, EC 1.5.1.3). Catalysed by dihydrofolate reductase: folA (AFK63_15180); dihydromonapterin reductase / dihydrofolate reductase: AFK63_09355. Alternatively: Tetrahydrofolate + NADP+ <=> Dihydrofolate + NADPH + H+ (R00939, EC 1.5.1.3). Catalysed by dihydrofolate reductase: folA; dihydromonapterin reductase / dihydrofolate reductase: AFK63_09355.

PreQ1 biosynthesis, GTP => 7-Aminomethyl-7-deazaguanine (module M00988, complete in this genome)
(1) GTP => Formamidopyrimidine nucleoside triphosphate. Reaction R00428 (folE), as in step 1 of module M00126.
(2) Formamidopyrimidine nucleoside triphosphate => 2,5-Diaminopyrimidine nucleoside triphosphate. Reaction R05046 (folE), as in step 2 of module M00126.
(3) 2,5-Diaminopyrimidine nucleoside triphosphate => 2,5-Diamino-6-(5'-triphosphoryl-3',4'-trihydroxy-2'-oxopentyl)-amino-4-oxopyrimidine. Reaction R05048 (folE), as in step 3 of module M00126.
(4) 2,5-Diamino-6-(5'-triphosphoryl-3',4'-trihydroxy-2'-oxopentyl)-amino-4-oxopyrimidine => 7,8-Dihydroneopterin 3'-triphosphate. Reaction R04639 (folE), as in step 4 of module M00126.
(5) 7,8-Dihydroneopterin 3'-triphosphate => 6-Carboxy-5,6,7,8-tetrahydropterin. 7,8-Dihydroneopterin 3'-triphosphate + H2O <=> 6-Carboxy-5,6,7,8-tetrahydropterin + Acetaldehyde + Triphosphate (R09959, EC 4.1.2.50). Catalysed by 6-pyruvoyltetrahydropterin/6-carboxytetrahydropterin synthase: AFK63_02765.
(6) 6-Carboxy-5,6,7,8-tetrahydropterin => 7-Carboxy-7-carbaguanine. 6-Carboxy-5,6,7,8-tetrahydropterin <=> 7-Carboxy-7-carbaguanine + Ammonia (R10002, EC 4.3.99.3). Catalysed by 7-carboxy-7-deazaguanine synthase: AFK63_02760.
(7) 7-Carboxy-7-carbaguanine => 7-Cyano-7-carbaguanine. 2 ATP + Ammonia + 7-Carboxy-7-carbaguanine <=> 2 AMP + 2 Diphosphate + 7-Cyano-7-carbaguanine (R09978, EC 6.3.4.20). Catalysed by 7-cyano-7-deazaguanine synthase: AFK63_13525.
(8) 7-Cyano-7-carbaguanine => 7-Aminomethyl-7-carbaguanine. 7-Aminomethyl-7-carbaguanine + 2 NADP+ <=> 7-Cyano-7-carbaguanine + 2 NADPH + 2 H+ (R07605, EC 1.7.1.13). Catalysed by 7-cyano-7-deazaguanine reductase: queF (AFK63_02685).

Molybdenum cofactor biosynthesis, GTP => molybdenum cofactor (module M00880, complete in this genome)
(1) GTP => (8S)-3',8-Cyclo-7,8-dihydroguanosine 5'-triphosphate. GTP + S-Adenosyl-L-methionine + Reduced acceptor <=> (8S)-3',8-Cyclo-7,8-dihydroguanosine 5'-triphosphate + 5'-Deoxyadenosine + L-Methionine + Acceptor (R09394, EC 4.1.99.22). Catalysed by GTP 3',8-cyclase: moaA (AFK63_12300).
(2) (8S)-3',8-Cyclo-7,8-dihydroguanosine 5'-triphosphate => Precursor Z. (8S)-3',8-Cyclo-7,8-dihydroguanosine 5'-triphosphate + H2O <=> Precursor Z + Diphosphate (R11372, EC 4.6.1.17). Catalysed by cyclic pyranopterin monophosphate synthase: moaC (AFK63_12290).
(3) Precursor Z => Molybdopterin. Precursor Z + 2 Thiocarboxy-[sulfur-carrier protein] <=> Molybdopterin + 2 Sulfur-carrier protein (R09395, EC 2.8.1.12). Catalysed by molybdopterin synthase catalytic subunit: moaE (AFK63_12280).
(4) Molybdopterin => Adenylated molybdopterin. ATP + Molybdopterin <=> Diphosphate + Adenylated molybdopterin (R09726, EC 2.7.7.75). Catalysed by molybdopterin adenylyltransferase: AFK63_12295; molybdopterin adenylyltransferase: mogA (AFK63_15325).
(5) Adenylated molybdopterin => Molybdoenzyme molybdenum cofactor. Adenylated molybdopterin + Molybdate <=> Molybdoenzyme molybdenum cofactor + AMP + H2O (R09735, EC 2.10.1.1). Catalysed by molybdopterin molybdotransferase: AFK63_12060.

Further reactions
* GTP => 2,5-Diamino-6-(5-phospho-D-ribosylamino)pyrimidin-4(3H)-one. GTP + 4 H2O <=> Formate + 2,5-Diamino-6-(5-phospho-D-ribosylamino)pyrimidin-4(3H)-one + 2 Orthophosphate (R00425, EC 3.5.4.25). Catalysed by GTP cyclohydrolase II: ribA (AFK63_07605).
* 7,8-Dihydroneopterin 3'-triphosphate => 6-Pyruvoyltetrahydropterin. 7,8-Dihydroneopterin 3'-triphosphate <=> 6-Pyruvoyltetrahydropterin + Triphosphate (R04286, EC 4.2.3.12). Catalysed by 6-pyruvoyltetrahydropterin/6-carboxytetrahydropterin synthase: AFK63_02765.
* 7,8-Dihydroneopterin => 7,8-Dihydroxanthopterin. 7,8-Dihydroneopterin + Oxygen <=> 7,8-Dihydroxanthopterin + Formate + Glycolaldehyde (R11037, EC 1.13.11.81). Catalysed by 7,8-dihydroneopterin aldolase/epimerase/oxygenase: folB.
* 7,8-Dihydroneopterin <=> 7,8-Dihydromonapterin (R11073, EC 5.1.99.8). Catalysed by 7,8-dihydroneopterin aldolase/epimerase/oxygenase: folB.
* 7,8-Dihydromonapterin => 5,6,7,8-Tetrahydromonapterin. 5,6,7,8-Tetrahydromonapterin + NADP+ <=> 7,8-Dihydromonapterin + NADPH + H+ (R11019, EC 1.5.1.50). Catalysed by dihydromonapterin reductase / dihydrofolate reductase: AFK63_09355.
* Dihydrofolate <=> Folate. Dihydrofolate + NAD+ <=> Folate + NADH + H+ (R02235, EC 1.5.1.3). Catalysed by dihydrofolate reductase: folA.
* Folate => Tetrahydrofolate. Tetrahydrofolate + 2 NAD+ <=> Folate + 2 NADH + 2 H+ (R00937, EC 1.5.1.3). Catalysed by dihydrofolate reductase: folA.
* Tetrahydrofolate <=> THF-L-glutamate. ATP + Tetrahydrofolate + L-Glutamate <=> ADP + Orthophosphate + THF-L-glutamate (R00942, EC 6.3.2.17). Catalysed by dihydrofolate synthase / folylpolyglutamate synthase: AFK63_04465.
* Folate => Tetrahydrofolate. Tetrahydrofolate + 2 NADP+ <=> Folate + 2 NADPH + 2 H+ (R00940, EC 1.5.1.3). Catalysed by dihydrofolate reductase: folA.
* Dihydrofolate <=> Folate. Dihydrofolate + NADP+ <=> Folate + NADPH + H+ (R02236, EC 1.5.1.3). Catalysed by dihydrofolate reductase: folA.
* 7,8-Dihydrobiopterin => Tetrahydrobiopterin. Tetrahydrobiopterin + NADP+ <=> 7,8-Dihydrobiopterin + NADPH + H+ (R11765, EC 1.5.1.3). Catalysed by dihydrofolate reductase: folA.
* Molybdoenzyme molybdenum cofactor => Guanylyl molybdenum cofactor. Molybdoenzyme molybdenum cofactor + GTP <=> Guanylyl molybdenum cofactor + Diphosphate (R11581, EC 2.7.7.77). Catalysed by molybdenum cofactor guanylyltransferase: mobA (AFK63_18655).
* Molybdoenzyme molybdenum cofactor => Cytidylyl molybdenum cofactor. Molybdoenzyme molybdenum cofactor + CTP <=> Cytidylyl molybdenum cofactor + Diphosphate (R11582, EC 2.7.7.76). Catalysed by molybdenum cofactor cytidylyltransferase: AFK63_19160.
* Chorismate => 4-Amino-4-deoxychorismate. Chorismate + L-Glutamine <=> 4-Amino-4-deoxychorismate + L-Glutamate (R01716, EC 2.6.1.85). Catalysed by para-aminobenzoate synthetase component II: AFK63_00235; para-aminobenzoate synthetase component I: pabB (AFK63_06885).
* 4-Amino-4-deoxychorismate => 4-Aminobenzoate. 4-Amino-4-deoxychorismate <=> 4-Aminobenzoate + Pyruvate (R05553, EC 4.1.3.38). Catalysed by 4-amino-4-deoxychorismate lyase: AFK63_10905.
* THF-polyglutamate <=> THF-polyglutamate. ATP + THF-polyglutamate(n) + L-Glutamate <=> ADP + Orthophosphate + THF-polyglutamate(n+1) (R04241, EC 6.3.2.17). Catalysed by dihydrofolate synthase / folylpolyglutamate synthase: AFK63_04465.

Modules complete in this genome
* Tetrahydrofolate biosynthesis, GTP => THF (M00126)
* Molybdenum cofactor biosynthesis, GTP => molybdenum cofactor (M00880)
* PreQ1 biosynthesis, GTP => 7-Aminomethyl-7-deazaguanine (M00988)
